Protoheme biosynthesis in Galdieria sulphuraria

Class: Porphyrin-containing compound metabolism. Proteins placed by automatic annotation (unreviewed entries).

Other members. Genes: Gasu_58560 (M2XS86)
